Pathway: Pyrimidine metabolism - Formicincola oecophyllae
KEGG pathway swf00240
Organism: Formicincola oecophyllae (Prokaryotes > Bacteria > Alphaproteobacteria > Formicincola)
Genes are placed on KEGG's reference pathway by orthology. The organism may not use every step.
Class: Metabolism > Nucleotide metabolism

## Pyrimidine deoxyribonucleotide biosynthesis, UDP => dTTP (module M00938, complete in this genome)
1) UDP => dUDP. dUDP + Thioredoxin disulfide + H2O <=> Thioredoxin + UDP (R02018, EC 1.17.4.1). Catalysed by ribonucleoside-diphosphate reductase alpha chain: E3E12_00340; ribonucleoside-diphosphate reductase beta chain: E3E12_00335.
2) dUDP <=> dUTP. ATP + dUDP <=> ADP + dUTP (R02331, EC 2.7.4.6). Catalysed by nucleoside-diphosphate kinase: E3E12_06820.
3) dUTP => dUMP. dUTP + H2O <=> dUMP + Diphosphate (R02100, EC 3.6.1.23). Catalysed by dUTP diphosphatase: E3E12_08560.
4) dUMP => dTMP. 5,10-Methylenetetrahydrofolate + dUMP + NADPH + H+ <=> Tetrahydrofolate + dTMP + NADP+ (R06613, EC 2.1.1.148). Catalysed by thymidylate synthase (FAD): E3E12_04675.
5) dTMP => dTDP. ATP + dTMP <=> ADP + dTDP (R02094, EC 2.7.4.9). Catalysed by dTMP kinase: tmk (E3E12_00495).
6) dTDP <=> dTTP. ATP + dTDP <=> ADP + dTTP (R02093, EC 2.7.4.6). Catalysed by nucleoside-diphosphate kinase: E3E12_06820.

## Pyrimidine ribonucleotide biosynthesis, UMP => UDP/UTP,CDP/CTP (module M00052, complete in this genome)
1) UMP <=> UDP. ATP + UMP <=> ADP + UDP (R00158, EC 2.7.4.22). Catalysed by uridylate kinase: E3E12_06430.
2) UDP <=> UTP. ATP + UDP <=> ADP + UTP (R00156, EC 2.7.4.6). Catalysed by nucleoside-diphosphate kinase: E3E12_06820.
3) UTP => CTP. ATP + UTP + Ammonia <=> ADP + Orthophosphate + CTP (R00571, EC 6.3.4.2). Catalysed by CTP synthase: E3E12_07125. Alternatively: ATP + UTP + L-Glutamine + H2O <=> ADP + Orthophosphate + CTP + L-Glutamate (R00573, EC 6.3.4.2). Catalysed by CTP synthase: E3E12_07125.
4) CTP <=> CDP. ATP + CDP <=> ADP + CTP (R00570, EC 2.7.4.6). Catalysed by nucleoside-diphosphate kinase: E3E12_06820.

## Deoxyribonucleotide biosynthesis, ADP/GDP/CDP/UDP => dATP/dGTP/dCTP/dUTP (module M00053, complete in this genome)
1) ADP => dADP. dADP + Thioredoxin disulfide + H2O <=> Thioredoxin + ADP (R02017, EC 1.17.4.1). Catalysed by ribonucleoside-diphosphate reductase alpha chain: E3E12_00340; ribonucleoside-diphosphate reductase beta chain: E3E12_00335.
2) dADP => dATP. ATP + dADP <=> ADP + dATP (R01137, EC 2.7.4.6). Catalysed by nucleoside-diphosphate kinase: E3E12_06820.
3) New starting compound: GDP => dGDP. dGDP + Thioredoxin disulfide + H2O <=> GDP + Thioredoxin (R02019, EC 1.17.4.1). Catalysed by ribonucleoside-diphosphate reductase alpha chain: E3E12_00340; ribonucleoside-diphosphate reductase beta chain: E3E12_00335.
4) dGDP => dGTP. ATP + dGDP <=> ADP + dGTP (R01857, EC 2.7.4.6). Catalysed by nucleoside-diphosphate kinase: E3E12_06820.
5) New starting compound: CDP => dCDP. dCDP + Thioredoxin disulfide + H2O <=> Thioredoxin + CDP (R02024, EC 1.17.4.1). Catalysed by ribonucleoside-diphosphate reductase alpha chain: E3E12_00340; ribonucleoside-diphosphate reductase beta chain: E3E12_00335.
6) dCDP <=> dCTP. ATP + dCDP <=> ADP + dCTP (R02326, EC 2.7.4.6). Catalysed by nucleoside-diphosphate kinase: E3E12_06820.
7) New starting compound: UDP => dUDP. Reaction R02018 (E3E12_00340, E3E12_00335), as in step 1 of module M00938.
8) dUDP <=> dUTP. Reaction R02331 (E3E12_06820), as in step 2 of module M00938.

## De novo pyrimidine biosynthesis, glutamine (+ PRPP) => UMP (module M00051, partly present)
1) L-Glutamine => Carbamoyl phosphate. 2 ATP + L-Glutamine + HCO3- + H2O <=> 2 ADP + Orthophosphate + L-Glutamate + Carbamoyl phosphate (R00575, EC 6.3.5.5). Catalysed by carbamoyl-phosphate synthase large subunit: carB (E3E12_01645); carbamoyl-phosphate synthase small subunit: carA (E3E12_01640).
2) Carbamoyl phosphate => N-Carbamoyl-L-aspartate. Carbamoyl phosphate + L-Aspartate <=> Orthophosphate + N-Carbamoyl-L-aspartate (R01397, EC 2.1.3.2). Catalysed by aspartate carbamoyltransferase catalytic subunit: E3E12_05410.
3) N-Carbamoyl-L-aspartate <=> (S)-Dihydroorotate. (S)-Dihydroorotate + H2O <=> N-Carbamoyl-L-aspartate (R01993, EC 3.5.2.3). Catalysed by dihydroorotase: E3E12_00420, E3E12_05405.
4) (S)-Dihydroorotate <=> Orotate. (S)-Dihydroorotate + Fumarate <=> Orotate + Succinate (R01867, EC 1.3.98.1). Catalysed by dihydroorotate dehydrogenase (fumarate): E3E12_02125. Alternatively: (S)-Dihydroorotate + Quinone <=> Orotate + Hydroquinone (R01868, EC 1.3.5.2). Catalysed by dihydroorotate dehydrogenase: E3E12_05010.
5) Orotate + 5-Phospho-alpha-D-ribose 1-diphosphate <=> Orotidine 5'-phosphate. Orotidine 5'-phosphate + Diphosphate <=> Orotate + 5-Phospho-alpha-D-ribose 1-diphosphate (R01870, EC 2.4.2.10). Catalysed by orotate phosphoribosyltransferase: E3E12_00320.
6) Orotidine 5'-phosphate => UMP. Orotidine 5'-phosphate <=> UMP + CO2 (R00965, EC 4.1.1.23). Catalysed by orotidine-5'-phosphate decarboxylase: pyrF (E3E12_08320).

## Further reactions
- 3-Oxopropanoate => 3-Hydroxypropanoate. 3-Hydroxypropanoate + NADP+ <=> 3-Oxopropanoate + NADPH + H+ (R09289, EC 1.1.1.-). Catalysed by 3-hydroxypropanoate dehydrogenase: E3E12_04685.
- dUMP => dUDP. ATP + dUMP <=> ADP + dUDP (R02098, EC 2.7.4.9). Catalysed by dTMP kinase: tmk.
- dTTP => dTMP. dTTP + H2O <=> dTMP + Diphosphate (R11323, EC 3.6.1.-). Catalysed by nucleoside triphosphate pyrophosphatase: E3E12_04155, maf (E3E12_04280).
- UTP => UMP. UTP + H2O <=> UMP + Diphosphate (R00662, EC 3.6.1.-). Catalysed by nucleoside triphosphate pyrophosphatase: E3E12_04155, maf.
- CTP => CMP. CTP + H2O <=> CMP + Diphosphate (R00515, EC 3.6.1.-). Catalysed by nucleoside triphosphate pyrophosphatase: E3E12_04155, maf.
- CMP <=> CDP. ATP + CMP <=> ADP + CDP (R00512, EC 2.7.4.25). Catalysed by CMP/dCMP kinase: E3E12_04930.
- dCMP <=> dCDP. ATP + dCMP <=> ADP + dCDP (R01665, EC 2.7.4.25). Catalysed by CMP/dCMP kinase: E3E12_04930.
- 2'-Deoxy-5-hydroxymethylcytidine-5'-diphosphate => 2'-Deoxy-5-hydroxymethylcytidine-5'-triphosphate. 2'-Deoxy-5-hydroxymethylcytidine-5'-diphosphate + ATP <=> 2'-Deoxy-5-hydroxymethylcytidine-5'-triphosphate + ADP (R00139, EC 2.7.4.6). Catalysed by nucleoside-diphosphate kinase: E3E12_06820.
- dCTP => dUTP. dCTP + H2O <=> dUTP + Ammonia (R02325, EC 3.5.4.13). Catalysed by dCTP deaminase: E3E12_02790.
- 2',3'-Cyclic UMP => 3'-UMP. 2',3'-Cyclic UMP + H2O <=> 3'-UMP (R03538, EC 3.1.4.16). Catalysed by 2',3'-cyclic-nucleotide 2'-phosphodiesterase: E3E12_01300.
- 2',3'-Cyclic CMP => 3'-CMP. 2',3'-Cyclic CMP + H2O <=> 3'-CMP (R03929, EC 3.1.4.16). Catalysed by 2',3'-cyclic-nucleotide 2'-phosphodiesterase: E3E12_01300.

## Compounds on the reference map, across all species
UDP; DNA; RNA; CMP; CTP; L-Glutamine; UTP; Urea; beta-Alanine; UMP; Uracil; CDP; 5-Phospho-alpha-D-ribose 1-diphosphate; Carbamoyl phosphate; Thymine; Thymidine; 3-Oxopropanoate; dCMP; Orotate; Uridine; (S)-Dihydroorotate; dTDP; dTMP; dUMP; Cytosine; Malonate; 5,6-Dihydrouracil; N-Carbamoyl-L-aspartate; dCTP; dTTP; dUTP; Cytidine; Deoxyuridine; 2-Deoxy-D-ribose 1-phosphate; dCDP; Barbiturate; Deoxycytidine; 3',5'-Cyclic CMP; 3-Hydroxypropanoate; Orotidine 5'-phosphate; Pseudouridine 5'-phosphate; (R)-3-Amino-2-methylpropanoate; dUDP; 3'-UMP; Carbamate; Pseudouridine; Methylmalonate; 2',3'-Cyclic CMP; 2',3'-Cyclic UMP; 5-Methylcytosine; 3-Ureidopropionate; 5-Hydroxymethyldeoxycytidylate; 5-Methylbarbiturate; 3'-CMP; P1,P4-Bis(5'-uridyl) tetraphosphate; 2'-Deoxy-5-hydroxymethylcytidine-5'-diphosphate; 2'-Deoxy-5-hydroxymethylcytidine-5'-triphosphate; 3-Oxo-3-ureidopropanoate; (Z)-3-Ureidoacrylate peracid; (Z)-3-Peroxyaminoacrylate; Aminoacrylate; Ureidoacrylate; 3-Oxo-3-ureidoisobutyrate; (R)-5,6-Dihydrothymine; (R)-3-Ureidoisobutyrate; 3',5'-Cyclic UMP

## Modules complete in this genome
- Pyrimidine ribonucleotide biosynthesis, UMP => UDP/UTP,CDP/CTP (M00052)
- Deoxyribonucleotide biosynthesis, ADP/GDP/CDP/UDP => dATP/dGTP/dCTP/dUTP (M00053)
- Pyrimidine deoxyribonucleotide biosynthesis, UDP => dTTP (M00938)

## Related pathways
- Pentose phosphate pathway; Arginine biosynthesis; Alanine, aspartate and glutamate metabolism; Valine, leucine and isoleucine degradation
